One subsystem of AGORA2 Campylobacter fetus subsp venerealis NCTC 10354, a genome-scale metabolic model of Campylobacter fetus subsp venerealis NCTC 10354, version 2.01: 23 reactions and 15 genes.

1. dihydroxy-acid dehydratase (2,3-dihydroxy-3-methylbutanoate), EC 4.2.1.9
   (R)-2,3-Dihydroxy-3-methylbutanoate => 3-methyl-2-oxobutanoate + H2O  (cytosol)
   Genes: 983328.4.2007.peg

2. 3-methyl-2-oxobutanoate synthase, EC 2.3.3.13, 4.1.3.12
   3-Carboxy-3-hydroxy-4-methylpentanoate + CoA + H+ <=> 3-methyl-2-oxobutanoate + Acetyl-CoA + H2O  (cytosol)
   Genes: 983328.4.1525.peg

3. Valine Transaminase, EC 2.6.1.42, 2.6.1.6
   2-Oxoglutarate + L-valine <=> 3-methyl-2-oxobutanoate + L-glutamate  (cytosol)
   Genes: 983328.4.380_18.peg

4. Isoleucine Transaminase, EC 2.6.1.42
   2-Oxoglutarate + L-isoleucine <=> 3-methyl-2-oxopentanoate + L-glutamate  (cytosol)
   Genes: 983328.4.380_18.peg

5. 2-oxoisovalerate dehydrogenase (acylating; 3-methyl-2-oxopentanoate), EC 1.2.1.25
   3-methyl-2-oxopentanoate + CoA + NAD+ => 2-methylbutanoyl-CoA(4-) + CO2 + NADH  (cytosol)

6. Leucine Transaminase, EC 2.6.1.42, 2.6.1.6, 2.6.1.67
   2-Oxoglutarate + L-leucine <=> 4-methyl-2-oxopentanoate + L-glutamate  (cytosol)
   Genes: 983328.4.380_18.peg

7. 2-oxoisovalerate dehydrogenase (acylating; 4-methyl-2-oxopentaoate), EC 1.2.1.25
   4-methyl-2-oxopentanoate + CoA + NAD+ <=> CO2 + Isovaleryl-CoA + NADH  (cytosol)

8. (2R,3S)-3-methylmalate:NAD+ oxidoreductase
   D-erythro-3-Methylmalate + NAD+ => 2-Oxobutanoate + CO2 + NADH  (cytosol)
   Genes: 983328.4.1160.peg

9. (S)-2-Aceto-2-hydroxybutanoate pyruvate-lyase (carboxylating), EC 2.2.1.6
   2-Oxobutanoate + Hydroxy ethyl Thiamin diphosphate <=> (S)-2-Aceto-2-hydroxybutanoate + Thiamine diphosphate  (cytosol)
   Genes: 983328.4.941_6.peg or 983328.4.942_7.peg

10. (S)-2-Aceto-2-hydroxybutanoate isomerase, EC 1.1.1.86, 5.4.99.3
   (S)-2-Aceto-2-hydroxybutanoate <=> (R)-3-Hydroxy-3-methyl-2-oxopentanoate  (cytosol)
   Genes: (CFV354_RS05915 or WP_002849745.1) or (WP_002849745.1 or CFV354_RS05915)

11. (R)-2,3-Dihydroxy-3-methylpentanoate:NADP+ oxidoreductase, EC 1.1.1.86
   (R)-2,3-Dihydroxy-3-methylpentanoate + NADP+ <=> (R)-3-Hydroxy-3-methyl-2-oxopentanoate + H+ + NADPH  (cytosol)
   Genes: (CFV354_RS05915 or WP_002849745.1) or (CFV354_RS05915 or WP_002849745.1)

12. ketol-acid reductoisomerase (2-Acetolactate), EC 1.1.1.86
   (S)-2-Aceto-2-hydroxybutanoate + H+ + NADPH <=> (R)-2,3-Dihydroxy-3-methylpentanoate + NADP+  (cytosol)
   Genes: 983328.4.1275.peg

13. Dihydroxy-acid dehydratase (2,3-dihydroxy-3-methylpentanoate), EC 4.2.1.9
   (R)-2,3-Dihydroxy-3-methylpentanoate => 3-methyl-2-oxopentanoate + H2O  (cytosol)
   Genes: 983328.4.2007.peg

14. pyruvatethiamin diphosphate acetaldehydetransferase, EC 2.2.1.6
   H+ + Pyruvate + Thiamine diphosphate => CO2 + Hydroxy ethyl Thiamin diphosphate  (cytosol)
   Genes: (CFV354_RS04385 and (ilvN or CFV354_RS04390)) or GZ985_RS04050

15. 2-Acetolactate pyruvate-lyase (carboxylating), EC 2.2.1.6
   (S)-2-Acetolactate + Thiamine diphosphate <=> Hydroxy ethyl Thiamin diphosphate + Pyruvate  (cytosol)
   Genes: 983328.4.941_6.peg or 983328.4.942_7.peg

16. acetolactate synthase, EC 2.2.1.6
   H+ + 2 Pyruvate => (S)-2-Acetolactate + CO2  (cytosol)
   Genes: GZ985_RS04050

17. (S)-2-Acetolactate isomerase, EC 5.4.99.3, 1.1.1.86
   (S)-2-Acetolactate <=> 2-Oxo-3-hydroxyisovalerate  (cytosol)
   Genes: 983328.4.1275.peg

18. ketol-acid reductoisomerase (2,3-dihydroxy-3-methylbutanoate), EC 1.1.1.86
   (R)-2,3-Dihydroxy-3-methylbutanoate + NADP+ <=> 2-Oxo-3-hydroxyisovalerate + H+ + NADPH  (cytosol)
   Genes: 983328.4.1275.peg

19. ketol-acid reductoisomerase (2,3-dihydroxy-3-methylbutanoate), EC 1.1.1.86
   (R)-2,3-Dihydroxy-3-methylbutanoate + NADP+ <=> (S)-2-Acetolactate + H+ + NADPH  (cytosol)
   Genes: 983328.4.1275.peg

20. 3-isopropylmalate dehydrogenase (EC 1.1.1.85)
   3-Carboxy-2-hydroxy-4-methylpentanoate + NAD+ <=> 3-Carboxy-4-methyl-2-oxopentanoate + H+ + NADH  (cytosol)
   Genes: 983328.4.1160.peg

21. 2-Oxo-4-methyl-3-carboxypentanoate decarboxylation, EC 1.1.1.85
   3-Carboxy-4-methyl-2-oxopentanoate + H+ => 4-methyl-2-oxopentanoate + CO2  (cytosol)

22. 3-isopropylmalate dehydratase, EC 4.2.1.33
   3-Carboxy-2-hydroxy-4-methylpentanoate <=> 2-Isopropylmaleate + H2O  (cytosol)
   Genes: 983328.4.1161_16.peg or 983328.4.264_15.peg

23. 2-isopropylmalate hydratase, EC 4.2.1.33
   2-Isopropylmaleate + H2O <=> 3-Carboxy-3-hydroxy-4-methylpentanoate  (cytosol)
   Genes: 983328.4.1161_16.peg or 983328.4.264_15.peg

Subsystem: Valine, leucine, and isoleucine metabolism